Organism: Mus musculus (translated from human by orthology)
Modification: phosphorylation
Evidence: text mining, prediction, high-throughput screens or automatic expansion of pathway diagrams; not curated as such by hand; the effect may be indirect

Proteins and sites reported downstream:
1. Cftr: Tyr512 [RLIMS-P; PMID 21807898]
2. Klhl3: Ser433 [REACH; PMID 25313067]
3. Oxsr1: Thr185 [REACH, Sparser; PMID 23026752]; Ser325 [REACH, Sparser; PMID 23026752]
4. Slc12a3: Ser71 [REACH; PMID 27942049]
5. [this protein]: Ser1169 [REACH; PMID 21629870]

Upstream protein: Wnk4
Protein name: Serine/threonine-protein kinase WNK4